Pentose phosphate pathway in Occidentia massiliensis Os18
Subsystem of EMBL GEMs Occidentia massiliensis Os18, a genome-scale metabolic model of Occidentia massiliensis Os18. It holds 7 reactions and 3 genes.
The model file names no subsystems; reactions are grouped by the subsystem or pathway that their identifiers have in BiGG, VMH, KEGG or MetaCyc, so a group may be only a fragment of its pathway.

- 6-Phospho-D-gluconate + NADP+ => CO2 + NADPH + D-Ribulose 5-phosphate in the cytosol. Phosphogluconate dehydrogenase (EC 1.1.1.44), no gene assigned.
- D-Ribulose 5-phosphate <=> D-Xylulose 5-phosphate in the cytosol. Ribulose 5-phosphate 3-epimerase (EC 5.1.3.1), encoded by WP_019231038.1.
- Alpha-D-Ribose 5-phosphate + D-Xylulose 5-phosphate <=> Glyceraldehyde 3-phosphate + Sedoheptulose 7-phosphate in the cytosol. Transketolase (EC 2.2.1.1), encoded by WP_019231491.1.
- D-Erythrose 4-phosphate + D-Xylulose 5-phosphate <=> D-Fructose 6-phosphate + Glyceraldehyde 3-phosphate in the cytosol. Transketolase (EC 2.2.1.1), encoded by WP_019231491.1.
- ATP + Sedoheptulose 7-phosphate => ADP + H+ + Sedoheptulose 1,7-bisphosphate in the cytosol. Phosphofructokinase (s7p) (EC 2.7.1.11), no gene assigned.
- Sedoheptulose 1,7-bisphosphate <=> Dihydroxyacetone phosphate + D-Erythrose 4-phosphate in the cytosol. Sedoheptulose 1,7-bisphosphate D-glyceraldehyde-3-phosphate-lyase (EC 4.1.2.13), no gene assigned.
- Alpha-D-Ribose 5-phosphate <=> D-Ribulose 5-phosphate in the cytosol. Ribose-5-phosphate isomerase (EC 5.3.1.6), encoded by WP_019230688.1.

Genes: WP_019231038.1, WP_019230688.1, WP_019231491.1